DNA replication in Proteus columbae

Class: Genetic information processing. Proteins placed by automatic annotation (unreviewed entries).

Member: ribonucleoside-diphosphate reductase (EC 1.17.4.1). Genes: nrdE (F1325_04870, A0A6I7D2D4), nrdA (F1325_12275, A0A6I7D5S1), nrdF (F1325_04865, A0A6I7D9R2)
  a 2'-deoxyribonucleoside 5'-diphosphate + [thioredoxin]-disulfide + H2O = a ribonucleoside 5'-diphosphate + [thioredoxin]-dithiol [RHEA:23252]
Other members. Genes: nrdB (F1325_12280, A0A6I7DCM2)
